Organism: Lucilia cuprina. Proteins placed by automatic annotation (unreviewed entries).

Other members. Genes: FF38_04575 (A0A0L0BWG1)

Pathway: L-kynurenine degradation (amino-acid degradation) in Lucilia cuprina.
